Alanine and Aspartate Metabolism in Beutenbergia cavernae DSM 12333
Subsystem of EMBL GEMs Beutenbergia cavernae DSM 12333, a genome-scale metabolic model of Beutenbergia cavernae DSM 12333. It holds 6 reactions and 10 genes.
The model file names no subsystems; reactions are grouped by the subsystem or pathway that their identifiers have in BiGG, VMH, KEGG or MetaCyc, so a group may be only a fragment of its pathway.

1. Alanine racemase, EC 5.1.1.1
   L-Alanine <=> D-Alanine  (cytosol)
   Genes: WP_015883557.1

2. D-Amino acid dehydrogenase, EC 1.4.99.1
   D-Alanine + FAD + H2O => FADH2 + Ammonium + Pyruvate  (cytosol)
   Genes: WP_015881587.1

3. L-alanine transaminase, EC 2.6.1.2
   2-Oxoglutarate + L-Alanine <=> L-Glutamate + Pyruvate  (cytosol)
   Genes: WP_012726000.1 or WP_083770196.1

4. Aspartate transaminase, EC 2.6.1.1
   2-Oxoglutarate + L-Aspartate <=> L-Glutamate + Oxaloacetate  (cytosol)
   Genes: WP_015881629.1 or WP_015882501.1 or WP_083769917.1 or WP_083770065.1

5. L-aspartate oxidase, EC 1.4.3.2
   L-Aspartate + H2O + O2 => Hydrogen peroxide + Ammonium + Oxaloacetate  (cytosol)
   Genes: WP_015883260.1

6. L-aspartase, EC 4.3.1.1
   L-Aspartate => Fumarate + Ammonium  (cytosol)
   Genes: WP_015884009.1